Pathway: Pantothenate and CoA biosynthesis - Bartonella bacilliformis
KEGG pathway bbk00770
Organism: Bartonella bacilliformis (Prokaryotes > Bacteria > Alphaproteobacteria > Bartonella)
The steps and any description are KEGG's general ones. This genome's genes are matched to them by orthology.
Class: Metabolism > Metabolism of cofactors and vitamins

## Coenzyme A biosynthesis, pantothenate => CoA (module M00120, complete in this genome)
1. Pantothenate => D-4'-Phosphopantothenate. ATP + Pantothenate <=> ADP + D-4'-Phosphopantothenate (R03018, EC 2.7.1.33). Catalysed by type I pantothenate kinase: coaA (BARBAKC583_1263).
2. D-4'-Phosphopantothenate => (R)-4'-Phosphopantothenoyl-L-cysteine. CTP + D-4'-Phosphopantothenate + L-Cysteine <=> CMP + Diphosphate + (R)-4'-Phosphopantothenoyl-L-cysteine (R04231, EC 6.3.2.5). Catalysed by phosphopantothenoylcysteine decarboxylase / phosphopantothenate---cysteine ligase: coaBC (BARBAKC583_1349).
3. (R)-4'-Phosphopantothenoyl-L-cysteine => Pantetheine 4'-phosphate. (R)-4'-Phosphopantothenoyl-L-cysteine <=> Pantetheine 4'-phosphate + CO2 (R03269, EC 4.1.1.36). Catalysed by phosphopantothenoylcysteine decarboxylase / phosphopantothenate---cysteine ligase: coaBC.
4. Pantetheine 4'-phosphate <=> Dephospho-CoA. ATP + Pantetheine 4'-phosphate <=> Diphosphate + Dephospho-CoA (R03035, EC 2.7.7.3). Catalysed by pantetheine-phosphate adenylyltransferase: coaD (BARBAKC583_0738).
5. Dephospho-CoA => CoA. ATP + Dephospho-CoA <=> ADP + CoA (R00130, EC 2.7.1.24). Catalysed by dephospho-CoA kinase: coaE (BARBAKC583_0005).

## Pantothenate biosynthesis, valine/L-aspartate => pantothenate (module M00119, partly present)
1. L-Valine <=> 3-Methyl-2-oxobutanoic acid. L-Valine + 2-Oxoglutarate <=> 3-Methyl-2-oxobutanoic acid + L-Glutamate (R01214, EC 2.6.1.42). Catalysed by branched-chain amino acid aminotransferase: ilvE (BARBAKC583_0747).
2. 3-Methyl-2-oxobutanoic acid => 2-Dehydropantoate. 5,10-Methylenetetrahydrofolate + 3-Methyl-2-oxobutanoic acid + H2O <=> Tetrahydrofolate + 2-Dehydropantoate (R01226, EC 2.1.2.11). Catalysed by 3-methyl-2-oxobutanoate hydroxymethyltransferase: panB (BARBAKC583_0477).
3. 2-Dehydropantoate <=> (R)-Pantoate. Reaction R02472. No gene is listed for this step.
4. New starting compound: L-Aspartate => beta-Alanine. Reaction R00489. No gene is listed for this step.
5. (R)-Pantoate + beta-Alanine => Pantothenate. ATP + (R)-Pantoate + beta-Alanine <=> AMP + Diphosphate + Pantothenate (R02473, EC 6.3.2.1). Catalysed by pantoate--beta-alanine ligase: panC (BARBAKC583_0476).

## Further reactions
- 3-Aminopropanal => beta-Alanine. 3-Aminopropanal + NAD+ + H2O <=> beta-Alanine + NADH + H+ (R00904, EC 1.2.1.3). Catalysed by aldehyde dehydrogenase (NAD+): BARBAKC583_0289.
- CoA + Apo-[acyl-carrier protein] => Acyl-carrier protein + Adenosine 3',5'-bisphosphate. CoA + Apo-[acyl-carrier protein] <=> Adenosine 3',5'-bisphosphate + Acyl-carrier protein (R01625, EC 2.7.8.7). Catalysed by holo-[acyl-carrier protein] synthase: acpS (BARBAKC583_0471).
- (S)-2-Acetolactate => (R)-2,3-Dihydroxy-3-methylbutanoate. (R)-2,3-Dihydroxy-3-methylbutanoate + NADP+ <=> (S)-2-Acetolactate + NADPH + H+ (R04439, EC 1.1.1.86). Catalysed by ketol-acid reductoisomerase: ilvC (BARBAKC583_0917).
- Pantetheine => Pantetheine 4'-phosphate. ATP + Pantetheine <=> ADP + Pantetheine 4'-phosphate (R02971, EC 2.7.1.33). Catalysed by type I pantothenate kinase: coaA.
- N-((R)-Pantothenoyl)-L-cysteine => (R)-4'-Phosphopantothenoyl-L-cysteine. ATP + N-((R)-Pantothenoyl)-L-cysteine <=> ADP + (R)-4'-Phosphopantothenoyl-L-cysteine (R04391, EC 2.7.1.33). Catalysed by type I pantothenate kinase: coaA.

## Modules complete in this genome
- Coenzyme A biosynthesis, pantothenate => CoA (M00120)
